# Chromatin organisation > post-translational histone modification > histone acetylation > NuA4 histone acetyltransferase complex > Piccolo module > component EAF6

Organism: Brassica napus
Source: MapMan bin assignment (PLAZA 5.0)

Genes assigned to this bin (2):
- A04p07650
- C04p41340

Identifier: 12.3.1.1.1.2
Parent bin: Chromatin organisation > post-translational histone modification > histone acetylation > NuA4 histone acetyltransferase complex > Piccolo module
